Glycolysis in Cepaea nemoralis

Class: Carbohydrate degradation. Proteins placed by automatic annotation (unreviewed entries).

Sub-pathway: pyruvate from D-glyceraldehyde 3-phosphate
Step 1 of 5: glyceraldehyde-3-phosphate dehydrogenase (phosphorylating) (EC 1.2.1.12); glyceraldehyde-3-phosphate dehydrogenase (NAD(P)(+)) (phosphorylating) (EC 1.2.1.59). Genes: GAPDH (A0A345S6Z4)
  D-glyceraldehyde 3-phosphate + phosphate + NAD(+) = (2R)-3-phospho-glyceroyl phosphate + NADH + H(+) [RHEA:10300]
